UDP-alpha-D-glucuronate biosynthesis in Chitinimonas arctica

Class: Nucleotide-sugar biosynthesis. Proteins placed by automatic annotation (unreviewed entries).

Sub-pathway: UDP-alpha-D-glucuronate from UDP-alpha-D-glucose
Step 1 of 1: UDP-glucose 6-dehydrogenase (EC 1.1.1.22). Genes: FNU76_10045 (A0A516SEU1)
  UDP-alpha-D-glucose + 2 NAD(+) + H2O = UDP-alpha-D-glucuronate + 2 NADH + 3 H(+) [RHEA:23596]
